Pyrimidine salvage in Cellulophaga algicola DSM 14237

Genome GCF_000186265.1 (Bacteroidota); 9 of 11 orthologous groups present.

- Cdd, Cytidine deaminase (COG0295; EC 3.5.4.5): CELAL_RS03690 (WP_013549574.1, 160 aa)
  (1) cytidine + H2O + H(+) = uridine + NH4(+). (2) 2'-deoxycytidine + H2O + H(+) = 2'-deoxyuridine + NH4(+)
- Upp, Uracil phosphoribosyltransferase (COG0035; EC 2.4.2.9): CELAL_RS14080 (WP_013551568.1, 217 aa)
  UMP + diphosphate = 5-phospho-alpha-D-ribose 1-diphosphate + uracil
- PyrR, Uracil phosphoribosyltransferase (COG2065; EC 2.4.2.9): CELAL_RS12620 (WP_013551296.1, 165 aa), CELAL_RS14425 (WP_013551631.1, 181 aa)
  UMP + diphosphate = 5-phospho-alpha-D-ribose 1-diphosphate + uracil
- Udk, Uridine kinase (COG0572; EC 2.7.1.48): CELAL_RS13885 (WP_013551534.1, 202 aa)
  (1) uridine + ATP = UMP + ADP + H(+). (2) cytidine + ATP = CMP + ADP + H(+)
- NrdB, Ribonucleotide reductase beta subunit (COG0208; EC 1.17.4.1): CELAL_RS08605 (WP_013550516.1, 326 aa), CELAL_RS16070 (WP_013551948.1, 424 aa)
  a 2'-deoxyribonucleoside 5'-diphosphate + [thioredoxin]-disulfide + H2O = a ribonucleoside 5'-diphosphate + [thioredoxin]-dithiol
- NrdA, Ribonucleotide reductase alpha subunit (COG0209; EC 1.17.4.1): CELAL_RS08610 (WP_013550517.1, 825 aa), CELAL_RS16075 (WP_013551949.1, 595 aa)
  a 2'-deoxyribonucleoside 5'-diphosphate + [thioredoxin]-disulfide + H2O = a ribonucleoside 5'-diphosphate + [thioredoxin]-dithiol
- Tdk, Thymidine kinase (COG1435; EC 2.7.1.21): CELAL_RS06555 (WP_013550118.1, 213 aa)
  thymidine + ATP = dTMP + ADP + H(+)
- Udp, Uridine phosphorylase (COG2820; EC 2.4.2.3): CELAL_RS19065 (WP_013552528.1, 289 aa)
  uridine + phosphate = alpha-D-ribose 1-phosphate + uracil
- URH1, Pyrimidine-specific ribonucleoside hydrolase (COG1957; EC 3.2.2.8): CELAL_RS07750 (WP_013550352.1, 350 aa)
  a pyrimidine ribonucleoside + H2O = a pyrimidine nucleobase + D-ribose
Not found in this genome: SsnA (COG0402), DeoA (COG0213)
